L-isoleucine biosynthesis in Nocardioides iriomotensis

Class: Amino-acid biosynthesis. Proteins placed by automatic annotation (unreviewed entries).

Sub-pathway: 2-oxobutanoate from pyruvate
Step 1 of 3: (R)-citramalate synthase (EC 2.3.3.21). Genes: ETU37_09730 (A0A4Q5J405)
  pyruvate + acetyl-CoA + H2O = (3R)-citramalate + CoA + H(+) [RHEA:19045]

Sub-pathway: L-isoleucine from 2-oxobutanoate
Step 1 of 4: acetolactate synthase (EC 2.2.1.6). Genes: ilvN (ETU37_09640, A0A4Q5J1L1), ETU37_09635 (A0A4Q5J275)
  2 pyruvate + H(+) = (2S)-2-acetolactate + CO2 [RHEA:25249]
Step 2 of 4: ketol-acid reductoisomerase (NADP(+)) (EC 1.1.1.86); ketol-acid reductoisomerase [NAD(P)(+)] (EC 1.1.1.383). Genes: ilvC (ETU37_09645, A0A4Q5J4D5)
  (2R)-2,3-dihydroxy-3-methylbutanoate + NADP(+) = (2S)-2-acetolactate + NADPH + H(+) [RHEA:22068]
  (2R,3R)-2,3-dihydroxy-3-methylpentanoate + NADP(+) = (S)-2-ethyl-2-hydroxy-3-oxobutanoate + NADPH + H(+) [RHEA:13493]
Step 3 of 4: dihydroxy-acid dehydratase (EC 4.2.1.9). Genes: ilvD (ETU37_09615, A0A4Q5J166)
  (2R,3R)-2,3-dihydroxy-3-methylpentanoate = (S)-3-methyl-2-oxopentanoate + H2O [RHEA:27694]
  (2R)-2,3-dihydroxy-3-methylbutanoate = 3-methyl-2-oxobutanoate + H2O [RHEA:24809]
Step 4 of 4: branched-chain-amino-acid transaminase (EC 2.6.1.42). Genes: ETU37_09700 (A0A4Q5J1T0)
  L-isoleucine + 2-oxoglutarate = (S)-3-methyl-2-oxopentanoate + L-glutamate [RHEA:24801]
  L-leucine + 2-oxoglutarate = 4-methyl-2-oxopentanoate + L-glutamate [RHEA:18321]
  L-valine + 2-oxoglutarate = 3-methyl-2-oxobutanoate + L-glutamate [RHEA:24813]
